AMP biosynthesis via de novo pathway in Hoylesella timonensis CRIS 5C-B1

Class: Purine metabolism. Proteins placed by automatic annotation (unreviewed entries).

Sub-pathway: AMP from IMP
Step 1 of 2: adenylosuccinate synthase (EC 6.3.4.4). Genes: purA (HMPREF9019_0626, D1VX61)
  IMP + L-aspartate + GTP = N(6)-(1,2-dicarboxyethyl)-AMP + GDP + phosphate + 2 H(+) [RHEA:15753]
Step 2 of 2: adenylosuccinate lyase (EC 4.3.2.2). Genes: purB (HMPREF9019_0152, D1W006)
  (2S)-2-[5-amino-1-(5-phospho-beta-D-ribosyl)imidazole-4-carboxamido]succinate = 5-amino-1-(5-phospho-beta-D-ribosyl)imidazole-4-carboxamide + fumarate [RHEA:23920]
  N(6)-(1,2-dicarboxyethyl)-AMP = fumarate + AMP [RHEA:16853]
